Organism: Segatella copri DSM 18205. Proteins placed by automatic annotation (unreviewed entries).

Sub-pathway: L-leucine from 3-methyl-2-oxobutanoate
Step 1 of 4: 2-isopropylmalate synthase (EC 2.3.3.13). Genes: leuA (PREVCOP_04103, D1PA78)
  3-methyl-2-oxobutanoate + acetyl-CoA + H2O = (2S)-2-isopropylmalate + CoA + H(+) [RHEA:21524]
Step 2 of 4: 3-isopropylmalate dehydratase (EC 4.2.1.33). Genes: leuD (PREVCOP_04101, D1PA76), leuC (PREVCOP_04102, D1PA77)
  (2R,3S)-3-isopropylmalate = (2S)-2-isopropylmalate [RHEA:32287]
Step 3 of 4: 3-isopropylmalate dehydrogenase (EC 1.1.1.85). Genes: leuB (PREVCOP_04099, D1PA74)
  (2R,3S)-3-isopropylmalate + NAD(+) = 4-methyl-2-oxopentanoate + CO2 + NADH [RHEA:32271]
Step 4 of 4: branched-chain-amino-acid transaminase (EC 2.6.1.42). Genes: ilvE (PREVCOP_06492, D1PGX6)
  L-isoleucine + 2-oxoglutarate = (S)-3-methyl-2-oxopentanoate + L-glutamate [RHEA:24801]
  L-leucine + 2-oxoglutarate = 4-methyl-2-oxopentanoate + L-glutamate [RHEA:18321]
  L-valine + 2-oxoglutarate = 3-methyl-2-oxobutanoate + L-glutamate [RHEA:24813]

Pathway: L-leucine biosynthesis (amino-acid biosynthesis) in Segatella copri DSM 18205.
